Aromatic Compounds Degradation, B Ketoadipate pathway in Pontibacillus yanchengensis Y32
Subsystem of EMBL GEMs Pontibacillus yanchengensis Y32, a genome-scale metabolic model of Pontibacillus yanchengensis Y32. It holds 5 reactions and 2 genes.
The model file names no subsystems; reactions are grouped by the subsystem or pathway that their identifiers have in BiGG, VMH, KEGG or MetaCyc, so a group may be only a fragment of its pathway.

reaction | equation | compartment | EC | gene rule | PMID
CATDOX: Catechol 1,2-dioxygenase; | O2 + Catechol => 2 H+ + Cis,cis-Muconate | cytosol | 1.13.11.1 | - | -
MUCCYCI: Muconate cycloisomerase | H+ + Cis,cis-Muconate <=> Mucolactone | cytosol | 5.5.1.1 | WP_036815236.1 | -
MUCLI: Mucolactone isomerase | Mucolactone <=> 5-Oxo-4,5-dihydrofuran-2-acetate | cytosol | 5.3.3.4 | - | -
OXOAEL: 3-oxoadipate enol-lactone hydrolase | H2O + 5-Oxo-4,5-dihydrofuran-2-acetate => H+ + 3-Oxoadipate | cytosol | 3.1.1.24 | WP_036819318.1 | -
3OADPCOAT: 3-oxoadipate CoA-transferase | Succinyl-CoA + 3-Oxoadipate => 3-Oxoadipyl-CoA + Succinate | cytosol | 2.8.3.6 | - | -

Genes: WP_036815236.1, WP_036819318.1